# Bostr.10058s0039 targets

Organism: Boechera stricta
Source: PlantRegMap
Method: promoter scan with the factor's binding motif, no further support

Genes with the motif in their promoter (303):
Bostr.7365s0018, Bostr.26675s0160, Bostr.5224s0009, Bostr.14547s0023, Bostr.0568s0429, Bostr.7365s0017, Bostr.26833s0443, Bostr.20129s0007, Bostr.13877s0001, Bostr.13129s0101, Bostr.29223s0104, Bostr.20129s0052, Bostr.15774s0236, Bostr.26675s0209, Bostr.30275s0373, Bostr.15774s0249, Bostr.10273s0366, Bostr.2902s0016, Bostr.16457s0001, Bostr.6758s0002, Bostr.13671s0150, Bostr.24399s0044, Bostr.7867s1016, Bostr.2570s0089, Bostr.19766s0002,
Bostr.5022s0081, Bostr.7200s0074, Bostr.0597s0167, Bostr.7867s1505, Bostr.2902s0205, Bostr.17584s0008, Bostr.0556s0511, Bostr.26675s0013, Bostr.3640s0017, Bostr.25993s0401, Bostr.25993s0050, Bostr.26833s0257, Bostr.26959s0389, Bostr.0597s0055, Bostr.7867s0441, Bostr.13671s0429, Bostr.28243s0063, Bostr.17783s0002, Bostr.13083s0015, Bostr.25219s0346, Bostr.0556s0057, Bostr.29514s0005, Bostr.7867s0669, Bostr.1460s0210, Bostr.22684s0001,
Bostr.19424s1035, Bostr.18473s0358, Bostr.18351s0023, Bostr.7867s1104, Bostr.22252s0331, Bostr.7867s1591, Bostr.30275s0087, Bostr.1460s0177, Bostr.26925s0001, Bostr.0556s0722, Bostr.9638s0019, Bostr.13671s0370, Bostr.7867s0322, Bostr.13129s0016, Bostr.19424s0366, Bostr.7867s1010, Bostr.13158s0318, Bostr.1040s0055, Bostr.18473s0044, Bostr.26675s0076, Bostr.13158s0038, Bostr.19424s0303, Bostr.30057s0021, Bostr.0556s0507, Bostr.7128s0087,
Bostr.7867s1546, Bostr.13158s0333, Bostr.29344s0010, Bostr.27991s0164, Bostr.19424s1030, Bostr.25494s0033, Bostr.29827s0011, Bostr.25219s0004, Bostr.28625s0237, Bostr.18473s0030, Bostr.6864s0219, Bostr.15697s0359, Bostr.5325s0137, Bostr.6864s0010, Bostr.19046s0031, Bostr.26959s0404, Bostr.30275s0298, Bostr.10273s0089, Bostr.13129s0150, Bostr.0568s0554, Bostr.25463s0117, Bostr.24513s0111, Bostr.18473s0043, Bostr.0556s0312, Bostr.20129s0289,
Bostr.22157s0156, Bostr.9600s0010, Bostr.0568s0557, Bostr.3359s0020, Bostr.2021s0005, Bostr.20129s0436, Bostr.22929s0001, Bostr.23794s0177, Bostr.20129s0345, Bostr.25219s0408, Bostr.13404s0021, Bostr.13158s0314, Bostr.19424s1040, Bostr.0556s0141, Bostr.20903s0065, Bostr.20129s0143, Bostr.23997s0014, Bostr.18473s0051, Bostr.13158s0034, Bostr.13083s0028, Bostr.20129s0010, Bostr.2983s0121, Bostr.2902s0165, Bostr.30275s0277, Bostr.22157s0005,
Bostr.19046s0067, Bostr.0556s0508, Bostr.6864s0079, Bostr.30057s0031, Bostr.25219s0370, Bostr.7365s0051, Bostr.0556s0515, Bostr.26959s0219, Bostr.7867s1615, Bostr.30275s0028, Bostr.14419s0057, Bostr.10040s0125, Bostr.18351s0199, Bostr.3279s0034, Bostr.15654s0031, Bostr.2570s0249, Bostr.11568s0006, Bostr.7128s0551, Bostr.20903s0089, Bostr.2902s0301, Bostr.6864s0245, Bostr.25219s0453, Bostr.20129s0183, Bostr.14419s0026, Bostr.0556s0158,
Bostr.13129s0009, Bostr.10273s0289, Bostr.12302s0011, Bostr.0568s0553, Bostr.20129s0031, Bostr.12837s0003, Bostr.27895s0146, Bostr.18351s0286, Bostr.7867s0346, Bostr.27991s0036, Bostr.15654s0064, Bostr.0597s0151, Bostr.15774s0058, Bostr.2570s0074, Bostr.20129s0427, Bostr.26959s0210, Bostr.12659s0147, Bostr.13129s0420, Bostr.13083s0014, Bostr.18351s0438, Bostr.5763s0026, Bostr.26833s0449, Bostr.13158s0316, Bostr.20505s0096, Bostr.6251s0040,
Bostr.7365s0016, Bostr.13129s0329, Bostr.11793s0033, Bostr.10040s0174, Bostr.27991s0044, Bostr.19424s0191, Bostr.26833s0744, Bostr.18351s0280, Bostr.7867s0880, Bostr.2570s0062, Bostr.7365s0071, Bostr.24513s0166, Bostr.7903s0107, Bostr.22157s0167, Bostr.17402s0001, Bostr.20505s0056, Bostr.28625s0106, Bostr.26833s0465, Bostr.30275s0453, Bostr.7867s0806, Bostr.7128s0342, Bostr.26675s0154, Bostr.22598s0003, Bostr.18188s0001, Bostr.7867s0453,
Bostr.23794s0023, Bostr.2021s0006, Bostr.12659s0292, Bostr.3359s0074, Bostr.10273s0011, Bostr.18473s0271, Bostr.0697s0008, Bostr.18473s0311, Bostr.19424s1062, Bostr.3288s0150, Bostr.3877s0029, Bostr.25219s0126, Bostr.26833s0782, Bostr.25219s0402, Bostr.25219s0210, Bostr.9638s0087, Bostr.5325s0136, Bostr.7128s0670, Bostr.27991s0069, Bostr.15774s0210, Bostr.13158s0091, Bostr.0556s0280, Bostr.2902s0033, Bostr.12659s0360, Bostr.22252s0133,
Bostr.26959s0429, Bostr.27895s0131, Bostr.19424s1109, Bostr.26326s0038, Bostr.7128s0669, Bostr.15654s0086, Bostr.20129s0510, Bostr.29827s0247, Bostr.10689s0052, Bostr.25219s0382, Bostr.10064s0052, Bostr.21703s0001, Bostr.13158s0306, Bostr.26675s0176, Bostr.0124s0125, Bostr.28625s0155, Bostr.0697s0157, Bostr.12659s0151, Bostr.25993s0273, Bostr.10273s0238, Bostr.10089s0029, Bostr.0556s0199, Bostr.25219s0486, Bostr.22252s0308, Bostr.6758s0047,
Bostr.22252s0357, Bostr.5763s0074, Bostr.6251s0159, Bostr.19424s0795, Bostr.25463s0237, Bostr.10199s0106, Bostr.7867s0103, Bostr.26833s0867, Bostr.25219s0198, Bostr.7128s0410, Bostr.10040s0243, Bostr.17783s0001, Bostr.19424s0548, Bostr.0124s0101, Bostr.30275s0217, Bostr.26959s0245, Bostr.2983s0165, Bostr.26833s0554, Bostr.0556s0783, Bostr.13083s0042, Bostr.24513s0020, Bostr.29505s0011, Bostr.12659s0329, Bostr.18351s0135, Bostr.15697s0180,
Bostr.26833s0033, Bostr.9345s0033, Bostr.7903s0139, Bostr.3288s0157, Bostr.9638s0085, Bostr.25542s0034, Bostr.6922s0001, Bostr.16335s0023, Bostr.25219s0209, Bostr.0597s0022, Bostr.2902s0345, Bostr.19046s0071, Bostr.26527s0410, Bostr.28625s0236, Bostr.15697s0297, Bostr.22157s0063, Bostr.3359s0075, Bostr.23997s0008, Bostr.0697s0010, Bostr.27895s0128, Bostr.13129s0102, Bostr.16335s0063, Bostr.12302s0083, Bostr.7867s1442, Bostr.7867s0104,
Bostr.10199s0126, Bostr.26675s0151, Bostr.2983s0099
